1,4-dihydroxy-2-naphthoate biosynthesis in Lentzea tibetensis

Class: Quinol/quinone metabolism. Proteins placed by automatic annotation (unreviewed entries).

Sub-pathway: 1,4-dihydroxy-2-naphthoate from chorismate
Step 2 of 7: 2-succinyl-5-enolpyruvyl-6-hydroxy-3-cyclohexene-1-carboxylic-acid synthase (EC 2.2.1.9). Genes: menD (FKR81_31205, A0A563EMJ1)
  isochorismate + 2-oxoglutarate + H(+) = 5-enolpyruvoyl-6-hydroxy-2-succinyl-cyclohex-3-ene-1-carboxylate + CO2 [RHEA:25593]
Step 4 of 7: o-succinylbenzoate synthase (EC 4.2.1.113). Genes: menC (FKR81_42320, A0A563EEJ2), menC (FKR81_22990, A0A563ER65)
  (1R,6R)-6-hydroxy-2-succinyl-cyclohexa-2,4-diene-1-carboxylate = 2-succinylbenzoate + H2O [RHEA:10196]
Step 6 of 7: 1,4-dihydroxy-2-naphthoyl-CoA synthase (EC 4.1.3.36). Genes: menB (FKR81_31200, A0A563ELC2)
  2-succinylbenzoyl-CoA + H(+) = 1,4-dihydroxy-2-naphthoyl-CoA + H2O [RHEA:26562]

Not placed at a step:
Other members. Genes: menC (FKR81_30215, A0A563ELB7)
